Organism: Aspergillus puulaauensis. Proteins placed by automatic annotation (unreviewed entries).

Other members. Genes: DIA4 (APUU_30409A, A0A7R7XKF5), SES1 (APUU_70449A, A0A7R7XWP2)

Pathway: selenocysteinyl-tRNA(Sec) biosynthesis (aminoacyl-trna biosynthesis) in Aspergillus puulaauensis.
